NTRK2: predicted functional interactions
Reactome functional interaction network. Organism: Homo sapiens.

- NTRK2 has a predicted functional interaction (classifier score) with DLG4 (0.94), EGFR (0.92), EPHA2 (0.88), ERBB2 (0.89), ERBB4 (0.93), HGS (0.91), KIDINS220 (0.89), LRRC7 (0.89), NTRK3 (0.93), PTPN13 (0.89), SORT1 (0.91), SQSTM1 (0.91).